Organism: Mycobacterium lehmannii. Proteins placed by automatic annotation (unreviewed entries).

Member: trehalose-phosphatase (EC 3.1.3.12). Genes: AU192_22270 (A0A117JHY7)
  alpha,alpha-trehalose 6-phosphate + H2O = alpha,alpha-trehalose + phosphate [RHEA:23420]
Other members. Genes: AU192_03675 (A0A101A9E3)

Pathway: trehalose biosynthesis (glycan biosynthesis) in Mycobacterium lehmannii.
